Thiazole Biosynthesis I (SMP0471448)

Organism: Neisseria elongata subsp. glycolytica ATCC 29315
Category: Metabolite Pathway / Metabolic
Propagated by homology from SMP0002055

Summary:
This pathway demonstrate the biosynthesis of thiazole moiety in E.coli K-12 strain and Salmonella enterica serovar Typhimurium. L-Tyrosine is generated from tyrosine biosynthesis. With S-Adenosylmethionine and NADPH, L-Tyrosine can be catalyzed into four different small molecules: 4-methylcatechol, dehydroglycine, 5'-deoxyadenosine and L-methionine as well as NADP by dehydroglycine synthase (encoded by thiH gene). Meanwhile, 1-deoxyxylulose-5-phosphate synthase (encoded by dxs gene) catalyzes pyruvic acid and D-Glyceraldehyde 3-phosphate into 1-Deoxy-D-xylulose 5-phosphate. The final reaction of the pathway is facilitated by thiazole synthase (encoded by thiG and thiH), which require a thiocarboxy-[ThiS-Protein], 1-deoxy-D-xylulose 5-phosphate and 2-iminoacetate to form 2-((2R,5Z)-2-Carboxy-4-methylthiazol-5(2H)-ylidene)ethyl phosphate for Thiamin Diphosphate Biosynthesis, as well as a ThiS sulfur-carrier protein and water.

Genes in the diagram:
NELON_08055, tkt

Compounds and other labels in the diagram:
1-Deoxy-D-xylulose 5-phosphate; 2-((2R,5Z)-2-Carboxy-4-methylthiazol-5(2H)-ylidene)ethyl phosphate; 4-Methylcatechol; 5'-Deoxyadenosine; a thiocarboxy-[ThiS-Protein]; a ThiS sulfur-carrier protein; Carbon dioxide; D-Glyceraldehyde 3-phosphate; Dehydroglycine; Hydrogen Ion; L-Methionine; L-Tyrosine; NADP; NADPH; Pyruvic acid; S-Adenosylmethionine; Thiamine pyrophosphate; Water